Hydrogen sulfide biosynthesis in Marinicella litoralis

Class: Sulfur metabolism. Proteins placed by automatic annotation (unreviewed entries).

Sub-pathway: sulfite from sulfate
Step 1 of 3: sulfate adenylyltransferase (EC 2.7.7.4); adenylyl-sulfate kinase (EC 2.7.1.25). Genes: cysC (C8D91_1367, A0A4R6XLB3)
  sulfate + ATP + H(+) = adenosine 5'-phosphosulfate + diphosphate [RHEA:18133]
  adenosine 5'-phosphosulfate + ATP = 3'-phosphoadenylyl sulfate + ADP + H(+) [RHEA:24152]
Step 3 of 3: phosphoadenylyl-sulfate reductase (thioredoxin) (EC 1.8.4.8). Genes: cysH (C8D91_2323, A0A4R6XG86)
  [thioredoxin]-disulfide + sulfite + adenosine 3',5'-bisphosphate + 2 H(+) = [thioredoxin]-dithiol + 3'-phosphoadenylyl sulfate [RHEA:11724]

Sub-pathway: hydrogen sulfide from sulfite (NADPH route)
Step 1 of 1: assimilatory sulfite reductase (NADPH) (EC 1.8.1.2). Genes: cysI (C8D91_2322, A0A4R6XG85), C8D91_2321 (A0A4R6XKI0)
  hydrogen sulfide + 3 NADP(+) + 3 H2O = sulfite + 3 NADPH + 4 H(+) [RHEA:13801]
